Pathway: Naphthalene degradation - Bradyrhizobium amphicarpaeae
KEGG pathway brq00626
Organism: Bradyrhizobium amphicarpaeae (Prokaryotes > Bacteria > Alphaproteobacteria > Bradyrhizobium)
The steps and any description are KEGG's general ones. This genome's genes are matched to them by orthology.
Class: Metabolism > Xenobiotics biodegradation and metabolism

Reactions:
  1-Hydroxymethylnaphthalene => 1-Naphthaldehyde. 1-Hydroxymethylnaphthalene + NAD+ <=> 1-Naphthaldehyde + NADH + H+ (R06917, EC 1.1.1.1). Catalysed by S-(hydroxymethyl)glutathione dehydrogenase / alcohol dehydrogenase: CIT40_23250, CIT40_28425, CIT40_29380; alcohol dehydrogenase, propanol-preferring: CIT40_08425, CIT40_13230, adhP (CIT40_20290), CIT40_22325.
  (2-Naphthyl)methanol => 2-Naphthaldehyde. (2-Naphthyl)methanol + NAD+ <=> 2-Naphthaldehyde + NADH + H+ (R06927, EC 1.1.1.1). Catalysed by S-(hydroxymethyl)glutathione dehydrogenase / alcohol dehydrogenase: CIT40_23250, CIT40_28425, CIT40_29380; alcohol dehydrogenase, propanol-preferring: CIT40_08425, CIT40_13230, adhP, CIT40_22325.
